GMP biosynthesis in Halovenus carboxidivorans

Class: Purine metabolism. Proteins placed by automatic annotation (unreviewed entries).

Sub-pathway: GMP from XMP (L-Gln route)
Step 1 of 1: GMP synthase (glutamine-hydrolyzing) (EC 6.3.5.2). Genes: guaAA (GRX03_03665, A0A6B0T3D8), guaA (GRX03_08555, A0A6B0T8J9)
  XMP + L-glutamine + ATP + H2O = GMP + L-glutamate + AMP + diphosphate + 2 H(+) [RHEA:11680]
